A KEGG organism pathway
Organism: Immundisolibacter cernigliae (Prokaryotes > Bacteria > other Gammaproteobacteria > Immundisolibacter)
Derived from the reference map by orthology, which does not show that the pathway is active here.

Reactions
3-Hydroxy-3-(4-methylpent-3-en-1-yl)glutaryl-CoA => 7-Methyl-3-oxo-6-octenoyl-CoA. 3-Hydroxy-3-(4-methylpent-3-en-1-yl)glutaryl-CoA <=> 7-Methyl-3-oxo-6-octenoyl-CoA + Acetate (R08090, EC 4.1.3.4). Catalysed by hydroxymethylglutaryl-CoA lyase: PG2T_12255.
(2E)-5-Methylhexa-2,4-dienoyl-CoA => 3-Hydroxy-5-methylhex-4-enoyl-CoA. (2E)-5-Methylhexa-2,4-dienoyl-CoA + H2O <=> 3-Hydroxy-5-methylhex-4-enoyl-CoA (R08093, EC 4.2.1.17). Catalysed by 3-hydroxyacyl-CoA dehydrogenase / enoyl-CoA hydratase / 3-hydroxybutyryl-CoA epimerase: PG2T_14090.
3-Hydroxy-5-methylhex-4-enoyl-CoA => 5-Methyl-3-oxo-4-hexenoyl-CoA. 3-Hydroxy-5-methylhex-4-enoyl-CoA + NAD+ <=> 5-Methyl-3-oxo-4-hexenoyl-CoA + NADH + H+ (R08094, EC 1.1.1.35). Catalysed by 3-hydroxyacyl-CoA dehydrogenase / enoyl-CoA hydratase / 3-hydroxybutyryl-CoA epimerase: PG2T_14090.
cis-2-Methyl-5-isopropylhexa-2,5-dienoyl-CoA => 3-Hydroxy-2,6-dimethyl-5-methylene-heptanoyl-CoA. cis-2-Methyl-5-isopropylhexa-2,5-dienoyl-CoA + H2O <=> 3-Hydroxy-2,6-dimethyl-5-methylene-heptanoyl-CoA (R06411, EC 4.2.1.17). Catalysed by 3-hydroxyacyl-CoA dehydrogenase / enoyl-CoA hydratase / 3-hydroxybutyryl-CoA epimerase: PG2T_14090.
trans-2-Methyl-5-isopropylhexa-2,5-dienoyl-CoA => 3-Hydroxy-2,6-dimethyl-5-methylene-heptanoyl-CoA. trans-2-Methyl-5-isopropylhexa-2,5-dienoyl-CoA + H2O <=> 3-Hydroxy-2,6-dimethyl-5-methylene-heptanoyl-CoA (R06412, EC 4.2.1.17). Catalysed by 3-hydroxyacyl-CoA dehydrogenase / enoyl-CoA hydratase / 3-hydroxybutyryl-CoA epimerase: PG2T_14090.
Links (R)-(+)-Citronellal and Citronellate. (R)-(+)-Citronellal + NAD+ + H2O <=> Citronellate + NADH + H+ (R08087, EC 1.2.1.-). Catalysed by citronellol/citronellal dehydrogenase: PG2T_02000.
Links (S)-(-)-Citronellal and Citronellate. (S)-(-)-Citronellal + NAD+ + H2O <=> Citronellate + NADH + H+ (R08096, EC 1.2.1.-). Catalysed by citronellol/citronellal dehydrogenase: PG2T_02000.
Links beta-Citronellol and (R)-(+)-Citronellal. beta-Citronellol + NAD+ <=> (R)-(+)-Citronellal + NADH + H+ (R10125, EC 1.1.1.-). Catalysed by citronellol/citronellal dehydrogenase: PG2T_02000.
Links (-)-Citronellol and (S)-(-)-Citronellal. (-)-Citronellol + NAD+ <=> (S)-(-)-Citronellal + NADH + H+ (R10126, EC 1.1.1.-). Catalysed by citronellol/citronellal dehydrogenase: PG2T_02000.

Name of this pathway: Pinene, camphor and geraniol degradation - Immundisolibacter cernigliae
KEGG pathway gbi00907
Class: Metabolism > Metabolism of terpenoids and polyketides
